One subsystem of AGORA2 Clostridium nexile DSM 1787, a genome-scale metabolic model of Clostridium nexile DSM 1787, version 2.01: 4 reactions and 11 genes.

1. b-galactosidase, EC 3.2.1.23
   Water + Lactose → D-Galactose + D-glucose  (cytosol)
   Genes: (500632.7.peg.2119 and 500632.7.peg.3642 and 500632.7.peg.3643) or 500632.7.peg.278 or 500632.7.peg.3029 or 500632.7.peg.3063
   MetaNetX MNXR93705

2. Galactokinase, EC 2.7.1.6
   ATP + D-Galactose → ADP + D-galactopyranose 1-phosphate + proton  (cytosol)
   Genes: 500632.7.peg.3598
   MetaNetX MNXR32659

3. Galactose-1-Phosphate Uridylyltransferase, EC 2.7.7.10, 2.7.7.64
   D-galactopyranose 1-phosphate + proton + UTP ⇌ Diphosphate + UDP-D-galactose(2-)  (cytosol)
   Genes: 500632.7.peg.3597
   Rhea 14212; KEGG R00502; MetaNetX MNXR100014

4. UDPglucose 4-Epimerase, EC 5.1.3.2
   UDPglucose ⇌ UDP-D-galactose(2-)  (cytosol)
   Genes: 500632.7.peg.1686 or 500632.7.peg.1707 or 500632.7.peg.2694
   KEGG R00291; MetaNetX MNXR105057

Subsystem: Galactose metabolism